# Polyamine metabolism > polyamine degradation > FAD-dependent polyamine oxidase activities > polyamine oxidase (PAO5)

Organism: Brachypodium distachyon
Source: MapMan bin assignment (PLAZA 5.0)

Genes assigned to this bin (1):
- LOC100823564 (probable polyamine oxidase 5)

Identifier: 8.5.2.3
Parent bin: Polyamine metabolism > polyamine degradation > FAD-dependent polyamine oxidase activities
